MapMan bin: Protein modification > phosphorylation > protein tyrosine phosphatase (PTP) superfamily > atypical PTP phosphatase (PFA-DSP)
Species: Aquilegia oxysepala
Database: MapMan bin assignment (PLAZA 5.0)
Identifier: 18.4.24.4
Parent bin: Protein modification > phosphorylation > protein tyrosine phosphatase (PTP) superfamily

Genes assigned to this bin (5):
Aqoxy125s003, Aqoxy1G02899, Aqoxy1G04176, Aqoxy2G02674, Aqoxy2G04071
